Fatty acid biosynthesis in Marinobacter fuscus

Class: Lipid metabolism. Proteins placed by automatic annotation (unreviewed entries).

Member: enoyl-[acyl-carrier-protein] reductase (NADH) (EC 1.3.1.9). Genes: C7H09_17235 (A0A2T1K3X1)
  a 2,3-saturated acyl-[ACP] + NAD(+) = a (2E)-enoyl-[ACP] + NADH + H(+) [RHEA:10240]
Member: beta-ketoacyl-[acyl-carrier-protein] synthase III (EC 2.3.1.180). Genes: fabH (C7H09_04565, A0A2T1KPU4)
  malonyl-[ACP] + acetyl-CoA + H(+) = 3-oxobutanoyl-[ACP] + CO2 + CoA [RHEA:12080]
Member: 3-hydroxyacyl-[acyl-carrier-protein] dehydratase (EC 4.2.1.59). Genes: C7H09_10475 (A0A2T1KCE3)
  a (3R)-hydroxyacyl-[ACP] = a (2E)-enoyl-[ACP] + H2O [RHEA:13097]
Member: 3-oxoacyl-[acyl-carrier-protein] reductase (EC 1.1.1.100). Genes: fabG (C7H09_15410, A0A2T1K5L6)
  a (3R)-hydroxyacyl-[ACP] + NADP(+) = a 3-oxoacyl-[ACP] + NADPH + H(+) [RHEA:17397]
Member: beta-ketoacyl-[acyl-carrier-protein] synthase I (EC 2.3.1.41). Genes: C7H09_10480 (A0A2T1KBS3)
  a fatty acyl-[ACP] + malonyl-[ACP] + H(+) = a 3-oxoacyl-[ACP] + holo-[ACP] + CO2 [RHEA:22836]
  (3Z)-decenoyl-[ACP] + malonyl-[ACP] + H(+) = 3-oxo-(5Z)-dodecenoyl-[ACP] + holo-[ACP] + CO2 [RHEA:54940]
Member: beta-ketoacyl-[acyl-carrier-protein] synthase I (EC 2.3.1.41); beta-ketoacyl-[acyl-carrier-protein] synthase II (EC 2.3.1.179). Genes: fabF (C7H09_15400, A0A2T1K5N3)
  a fatty acyl-[ACP] + malonyl-[ACP] + H(+) = a 3-oxoacyl-[ACP] + holo-[ACP] + CO2 [RHEA:22836]
  (9Z)-hexadecenoyl-[ACP] + malonyl-[ACP] + H(+) = 3-oxo-(11Z)-octadecenoyl-[ACP] + holo-[ACP] + CO2 [RHEA:55040]
Other members. Genes: acpP (C7H09_15405, A0A2T1K5E6), C7H09_08975 (A0A2T1KDU8)
